# SYT14P1
Organism: Homo sapiens
Evidence: text mining, prediction, high-throughput screens or automatic expansion of pathway diagrams; not curated as such by hand
Identifier: Q58G82
Protein name: Putative synaptotagmin-14-like protein

Text-mined or predicted regulation:
- Transcription factors without a cited paper, each regulates transcription of SYT14P1: MITF [PAZAR, DoRothEA confidence D]

Intercellular roles and location: intracellular